Pentose phosphate pathway in Natrialba asiatica DSM 12278

Class: Carbohydrate degradation. Proteins placed by automatic annotation (unreviewed entries).

Sub-pathway: D-ribose 5-phosphate from D-ribulose 5-phosphate (non-oxidative stage)
Step 1 of 1: ribose-5-phosphate isomerase (EC 5.3.1.6). Genes: rpiA (C481_18705, M0AH60)
  aldehydo-D-ribose 5-phosphate = D-ribulose 5-phosphate [RHEA:14657]

Sub-pathway: D-ribulose 5-phosphate from D-glucose 6-phosphate (oxidative stage)
Step 1 of 3: glucose-6-phosphate dehydrogenase [NAD(P)(+)] (EC 1.1.1.363). Genes: C481_17047 (M0AL47)
  D-glucose 6-phosphate + NAD(+) = 6-phospho-D-glucono-1,5-lactone + NADH + H(+) [RHEA:38215]

Not placed at a step:
Member: phosphogluconate dehydrogenase (NAD(+)-dependent, decarboxylating) (EC 1.1.1.343). Genes: C481_04231 (M0AZ55)
  6-phospho-D-gluconate + NAD(+) = D-ribulose 5-phosphate + CO2 + NADH [RHEA:33023]
